One subsystem of EMBL GEMs Clavibacter michiganensis subsp sepedonicus ATCC 33113, a genome-scale metabolic model of Clavibacter michiganensis subsp sepedonicus ATCC 33113: 84 reactions and 74 genes.
The model file names no subsystems; reactions are grouped by the subsystem or pathway that their identifiers have in BiGG, VMH, KEGG or MetaCyc, so a group may be only a fragment of its pathway.

- 4-amino-4-deoxychorismate → 4-Aminobenzoate + H+ + Pyruvate in the cytosol. 4-aminobenzoate synthase (EC 4.1.3.38), encoded by WP_041464561.1 or WP_086935946.1.
- Glyceraldehyde 3-phosphate + H+ + Pyruvate → CO2 + 1-deoxy-D-xylulose 5-phosphate in the cytosol. 1-deoxy-D-xylulose 5-phosphate synthase (EC 2.2.1.7), encoded by WP_012299009.1.
- 1-deoxy-D-xylulose 5-phosphate + H+ + NADPH → 2-C-methyl-D-erythritol 4-phosphate + NADP+ in the cytosol. 1-deoxy-D-xylulose reductoisomerase (EC 1.1.1.267), encoded by WP_012299197.1.
- 2-C-methyl-D-erythritol 4-phosphate + CTP + H+ → 4-(cytidine 5'-diphospho)-2-C-methyl-D-erythritol + Diphosphate in the cytosol. 2-C-methyl-D-erythritol 4-phosphate cytidylyltransferase (EC 2.7.7.60), no gene assigned.
- 4-(cytidine 5'-diphospho)-2-C-methyl-D-erythritol + ATP → 2-phospho-4-(cytidine 5'-diphospho)-2-C-methyl-D-erythritol + ADP + H+ in the cytosol. 4-(cytidine 5'-diphospho)-2-C-methyl-D-erythritol kinase (EC 2.7.1.148), encoded by WP_012299592.1.
- 2-phospho-4-(cytidine 5'-diphospho)-2-C-methyl-D-erythritol → 2-C-methyl-D-erythritol 2,4-cyclodiphosphate + CMP in the cytosol. 2-C-methyl-D-erythritol 2,4-cyclodiphosphate synthase (EC 4.6.1.12), encoded by WP_012299985.1.
- 2-C-methyl-D-erythritol 2,4-cyclodiphosphate + NADH → 1-hydroxy-2-methyl-2-(E)-butenyl 4-diphosphate + H2O + NAD+ in the cytosol. 2C-methyl-D-erythritol 2,4 cyclodiphosphate dehydratase, encoded by WP_041464575.1.
- H+ + 1-hydroxy-2-methyl-2-(E)-butenyl 4-diphosphate + NADH → Dimethylallyl diphosphate + H2O + NAD+ in the cytosol. 1-hydroxy-2-methyl-2-(E)-butenyl 4-diphosphate reductase (dmpp) (EC 1.17.1.2), encoded by rpsA or WP_041465029.1.
- Dimethylallyl diphosphate + Isopentenyl diphosphate → Geranyl diphosphate + Diphosphate in the cytosol. Dimethylallyltranstransferase (EC 2.5.1.1), encoded by WP_012299868.1 or WP_041464769.1.
- Geranyl diphosphate + Isopentenyl diphosphate → Farnesyl diphosphate + Diphosphate in the cytosol. Geranyltranstransferase (EC 2.5.1.10), encoded by WP_012299693.1 or WP_012299868.1 or WP_041464769.1.
- Farnesyl diphosphate + 5 Isopentenyl diphosphate → All-trans-Octaprenyl diphosphate + 5 Diphosphate in the cytosol. Octaprenyl pyrophosphate synthase (EC 2.5.1.90), encoded by WP_012299868.1 or WP_041464769.1.
- 1,4-Dihydroxy-2-naphthoate + All-trans-Octaprenyl diphosphate → 2-Demethylmenaquinone 8 + CO2 + H+ + Diphosphate in the cytosol. 1,4-dihydroxy-2-naphthoate octaprenyltransferase, encoded by WP_041464772.1.
- Isopentenyl diphosphate ⇌ Dimethylallyl diphosphate in the cytosol. Isopentenyl-diphosphate D-isomerase (EC 5.3.3.2), encoded by WP_012299869.1.
- H+ + 1-hydroxy-2-methyl-2-(E)-butenyl 4-diphosphate + NADH → H2O + Isopentenyl diphosphate + NAD+ in the cytosol. 1-hydroxy-2-methyl-2-(E)-butenyl 4-diphosphate reductase (ipdp) (EC 1.17.1.2), encoded by rpsA or WP_041465029.1.
- 1-deoxy-D-xylulose 5-phosphate + NAD+ + O-Phospho-4-hydroxy-L-threonine → CO2 + H+ + 2 H2O + NADH + Pyridoxine 5'-phosphate + Phosphate in the cytosol. Pyridoxine 5'-phosphate synthase, no gene assigned.
- O2 + Pyridoxine 5'-phosphate → Hydrogen peroxide + Pyridoxal 5'-phosphate in the cytosol. Pyridoxine 5'-phosphate oxidase (EC 1.4.3.5), encoded by WP_012298687.1 or WP_012298842.1.
- D-Alanine + Pyridoxal 5'-phosphate → Pyridoxamine 5'-phosphate + Pyruvate in the cytosol. D-alanine transaminase, no gene assigned.
- H2O + Pyridoxamine 5'-phosphate → Phosphate + Pyridoxamine in the cytosol. Hypothetical enyme (EC 3.1.3.74), encoded by WP_012297717.1.
- ATP + Pyridoxamine → ADP + H+ + Pyridoxamine 5'-phosphate in the cytosol. Pyridoxamine kinase (EC 2.7.1.35), no gene assigned.
- H2O + O2 + Pyridoxamine 5'-phosphate → Hydrogen peroxide + Ammonium + Pyridoxal 5'-phosphate in the cytosol. Pyridoxamine 5'-phosphate oxidase (EC 1.4.3.5), encoded by WP_012298687.1.
- L-Aspartate + H+ → Beta-Alanine + CO2 in the cytosol. Aspartate 1-decarboxylase (EC 4.1.1.15), encoded by WP_012298532.1 or WP_041464316.1.
- Beta-Alanine + ATP + (R)-Pantoate → AMP + H+ + (R)-Pantothenate + Diphosphate in the cytosol. Pantothenate synthase (EC 6.3.2.1), encoded by WP_012297592.1 or WP_041464912.1.
- ATP + (R)-Pantothenate → D-4'-Phosphopantothenate + ADP + H+ in the cytosol. Pantothenate kinase (EC 2.7.1.33), encoded by WP_012297961.1.
- D-4'-Phosphopantothenate + CTP + L-Cysteine → N-((R)-4-Phosphopantothenoyl)-L-cysteine + CMP + H+ + Diphosphate in the cytosol. Phosphopantothenate-cysteine ligase (EC 6.3.2.5), encoded by WP_012299348.1.
- N-((R)-4-Phosphopantothenoyl)-L-cysteine + H+ → CO2 + Pantetheine 4'-phosphate in the cytosol. Phosphopantothenoylcysteine decarboxylase (EC 4.1.1.36), encoded by WP_012299348.1.
- ATP + H+ + Pantetheine 4'-phosphate → Dephospho-CoA + Diphosphate in the cytosol. Pantetheine-phosphate adenylyltransferase (EC 2.7.7.3), encoded by WP_012298172.1.
- ATP + Dephospho-CoA → ADP + CoA + H+ in the cytosol. Dephospho-CoA kinase (EC 2.7.1.24), encoded by WP_012299323.1.
- D-Ribulose 5-phosphate → 3,4-dihydroxy-2-butanone 4-phosphate + Formate + H+ in the cytosol. 3,4-Dihydroxy-2-butanone-4-phosphate synthase (EC 4.1.99.12), encoded by WP_012300105.1.
- 4-(1-D-Ribitylamino)-5-aminouracil + 3,4-dihydroxy-2-butanone 4-phosphate → 6,7-Dimethyl-8-(1-D-ribityl)lumazine + 2 H2O + Phosphate in the cytosol. Riboflavin synthase (EC 2.5.1.78), encoded by WP_012300106.1 and WP_041464739.1.
- 2 6,7-Dimethyl-8-(1-D-ribityl)lumazine → 4-(1-D-Ribitylamino)-5-aminouracil + Riboflavin in the cytosol. Riboflavin synthase (EC 2.5.1.9), encoded by WP_012300106.1 and WP_041464739.1.
- ATP + Riboflavin → ADP + FMN + H+ in the cytosol. Riboflavin kinase (EC 2.7.1.26), encoded by WP_012299033.1 or WP_012299179.1.
- ATP + FMN + H+ → FAD + Diphosphate in the cytosol. FMN adenylyltransferase (EC 2.7.7.2), encoded by WP_012299179.1.
- FMN + H+ + NADH → Reduced FMN + NAD+ in the cytosol. FMN reductase (EC 1.5.1.42), encoded by WP_012300256.1 or WP_041464328.1.
- FMN + H+ + NADPH → Reduced FMN + NADP+ in the cytosol. FMN reductase (EC 1.5.1.39), encoded by WP_012300256.1.
- ATP + Dihydropteroate + L-Glutamate → ADP + 7,8-Dihydrofolate + H+ + Phosphate in the cytosol. Dihydrofolate synthase (EC 6.3.2.17), encoded by WP_012299167.1.
- 7,8-Dihydrofolate + H+ + NADPH ⇌ NADP+ + 5,6,7,8-Tetrahydrofolate in the cytosol. Dihydrofolate reductase (EC 1.5.1.3), no gene assigned.
- D-Erythrose 4-phosphate + H2O + NAD+ ⇌ 4-Phospho-D-erythronate + 2 H+ + NADH in the cytosol. Erythrose 4-phosphate dehydrogenase (EC 1.2.1.72), no gene assigned.
- 4-Phospho-D-erythronate + NAD+ ⇌ H+ + NADH + 2-Oxo-3-hydroxy-4-phosphobutanoate in the cytosol. Erythronate 4-phosphate (4per) dehydrogenase (EC 1.1.1.290), no gene assigned.
- L-Glutamate + 2-Oxo-3-hydroxy-4-phosphobutanoate ⇌ 2-Oxoglutarate + O-Phospho-4-hydroxy-L-threonine in the cytosol. O-Phospho-4-hydroxy-L-threonine:2-oxoglutarate aminotransferase (EC 2.6.1.52), encoded by WP_012300002.1.
- 2-Oxoglutarate + H+ + Thiamine diphosphate → CO2 + Succinate semialdehyde-thiamin diphosphate anion in the cytosol. 2-oxoglutarate decarboxylase (EC 4.1.1.71), encoded by WP_012300234.1.
- Isochorismate + Succinate semialdehyde-thiamin diphosphate anion → 2-Succinyl-6-hydroxy-2,4-cyclohexadiene-1-carboxylate + Pyruvate + Thiamine diphosphate in the cytosol. 2-succinyl-6-hydroxy-2,4-cyclohexadiene 1-carboxylate synthase, encoded by WP_012300234.1.
- 2-Succinyl-6-hydroxy-2,4-cyclohexadiene-1-carboxylate → H2O + O-Succinylbenzoate in the cytosol. O-succinylbenzoate-CoA synthase (EC 4.2.1.113), encoded by WP_012299847.1.
- ATP + CoA + O-Succinylbenzoate → AMP + Diphosphate + O-Succinylbenzoyl-CoA in the cytosol. O-succinylbenzoate-CoA ligase (EC 6.2.1.26), encoded by WP_086935920.1.
- O-Succinylbenzoyl-CoA → CoA + 1,4-Dihydroxy-2-naphthoate in the cytosol. Naphthoate synthase (EC 4.1.3.36), encoded by WP_012299848.1.
- 2 H2O + Thiamine diphosphate → H+ + 2 Phosphate + Thiamin in the cytosol. Acidphosphatase (EC 3.1.3.2), no gene assigned.
- H2O + O-Phospho-4-hydroxy-L-threonine → 4-Hydroxy-L-threonine + Phosphate in the cytosol. 4-Hydroxy-L-threonine synthase (EC 4.2.3.1), encoded by WP_012298856.1.
- 4-Hydroxy-L-threonine + ATP → ADP + H+ + O-Phospho-4-hydroxy-L-threonine in the cytosol. 4-Hydroxy-L-threonine kinase (EC 2.7.1), no gene assigned.
- FAD + H+ + NADH → FADH2 + NAD+ in the cytosol. FAD reductase (EC 1.5.1.45), encoded by WP_012298506.1 or WP_012299467.1.
- ATP + GDP → AMP + H+ + Guanosine 3',5'-bis(diphosphate) in the cytosol. GDP diphosphokinase (EC 2.7.6.5), encoded by WP_012300411.1.
- H2O + Guanosine 3',5'-bis(diphosphate) → GDP + Diphosphate in the cytosol. Guanosine-3',5'-bis(diphosphate) 3'-diphosphatase (EC 3.1.7.2), encoded by WP_012300411.1 or WP_041464671.1.
- Oxidized glutathione + H+ + NADPH ⇌ 2 Reduced glutathione + NADP+ in the cytosol. Glutathione oxidoreductase (EC 1.8.1.7), encoded by WP_012299600.1 or WP_041464925.1.
- GTP + H2O → 2-Amino-4-hydroxy-6-(erythro-1,2,3-trihydroxypropyl)dihydropteridine triphosphate + Formate + H+ in the cytosol. GTP cyclohydrolase I (EC 3.5.4.16), encoded by WP_012297584.1.
- 2-Amino-4-hydroxy-6-(erythro-1,2,3-trihydroxypropyl)dihydropteridine triphosphate + H2O → Dihydroneopterin monophosphate + H+ + Diphosphate in the cytosol. Dihydroneopterin triphosphate pyrophosphatase (EC 3.6.1.67), encoded by WP_049791874.1 or WP_086935961.1.
- Dihydroneopterin monophosphate + H2O → Dihydroneopterin + Phosphate in the cytosol. Dihydroneopterin monophosphate dephosphorylase (EC 3.6.1.-), encoded by WP_049791874.1.
- GTP + 3 H2O → 2,5-Diamino-6-(ribosylamino)-4-(3H)-pyrimidinone 5'-phosphate + Formate + 2 H+ + Diphosphate in the cytosol. GTP cyclohydrolase II (25drapp) (EC 3.5.4.25), no gene assigned.
- 2,5-Diamino-6-(ribosylamino)-4-(3H)-pyrimidinone 5'-phosphate + H+ + H2O → 5-Amino-6-(5'-phosphoribosylamino)uracil + Ammonium in the cytosol. Diaminohydroxyphosphoribosylaminopryrimidine deaminase (25drapp) (EC 3.5.4.26), encoded by WP_012300103.1.
- 5-Amino-6-(5'-phosphoribosylamino)uracil + H+ + NADPH → 5-Amino-6-(5'-phosphoribitylamino)uracil + NADP+ in the cytosol. 5-amino-6-(5-phosphoribosylamino)uracil reductase (EC 1.1.1.193), encoded by WP_012299014.1.
- 5-Amino-6-(5'-phosphoribitylamino)uracil + H2O → 4-(1-D-Ribitylamino)-5-aminouracil + Phosphate in the cytosol. Pyrimidine phosphatase (EC 3.1.3.-), no gene assigned.
- ATP + GTP → AMP + Guanosine 3'-diphosphate 5'-triphosphate + H+ in the cytosol. GTP diphosphokinase (EC 2.7.6.5), encoded by WP_012298152.1 or WP_012300411.1.
- Guanosine 3'-diphosphate 5'-triphosphate + H2O → GTP + Diphosphate in the cytosol. Guanosine 3'-diphosphate 5'-triphosphate 3'-diphosphatase (EC 3.1.7.2), encoded by WP_012300411.1 or WP_041464671.1.
- 4-Methyl-5-(2-hydroxyethyl)-thiazole + ATP → 4-Methyl-5-(2-phosphoethyl)-thiazole + ADP + H+ in the cytosol. Hydroxyethylthiazole kinase (EC 2.7.1.50), encoded by WP_012298506.1.
- 2-Methyl-4-amino-5-hydroxymethylpyrimidine diphosphate + 4-Methyl-5-(2-phosphoethyl)-thiazole + H+ → Diphosphate + Thiamin monophosphate in the cytosol. Thiamine-phosphate diphosphorylase (EC 2.5.1.3), encoded by WP_012298505.1.
- ATP + Thiamin monophosphate → ADP + Thiamine diphosphate in the cytosol. Thiamine-phosphate kinase (EC 2.7.4.16), encoded by WP_012299364.1.
- 4-Amino-5-hydroxymethyl-2-methylpyrimidine + ATP → 4-Amino-2-methyl-5-phosphomethylpyrimidine + ADP + H+ in the cytosol. Hydroxymethylpyrimidine kinase (ATP) (EC 2.7.1.49), encoded by WP_012298505.1.
- 4-Amino-2-methyl-5-phosphomethylpyrimidine + ATP → 2-Methyl-4-amino-5-hydroxymethylpyrimidine diphosphate + ADP in the cytosol. Phosphomethylpyrimidine kinase (EC 2.7.4.7), encoded by WP_012298505.1.
- Chorismate ⇌ Isochorismate in the cytosol. Isochorismate synthase (EC 5.4.4.2), encoded by WP_012300230.1.
- 3-Methyl-2-oxobutanoate + H2O + 5,10-Methylenetetrahydrofolate → 2-Dehydropantoate + 5,6,7,8-Tetrahydrofolate in the cytosol. 3-methyl-2-oxobutanoate hydroxymethyltransferase (EC 2.1.2.11), encoded by WP_012298982.1.
- 2-Dehydropantoate + H+ + NADPH → NADP+ + (R)-Pantoate in the cytosol. 2-dehydropantoate 2-reductase (EC 1.1.1.169), encoded by ilvC or WP_012299183.1.
- H2O + NAD+ → AMP + 2 H+ + NMN in the cytosol. NAD diphosphatase (EC 3.6.1.9), encoded by WP_012298452.1 or WP_041464585.1.
- ATP + H+ + NMN → NAD+ + Diphosphate in the cytosol. Nicotinamide-nucleotide adenylyltransferase (EC 2.7.7.18), no gene assigned.
- ATP + NAD+ → ADP + H+ + NADP+ in the cytosol. NAD kinase (EC 2.7.1.23), encoded by WP_049791902.1.
- ATP + Deamino-NAD+ + Ammonium → AMP + H+ + NAD+ + Diphosphate in the cytosol. NAD synthase (nh3) (EC 6.3.1.5), encoded by WP_012298910.1.
- H2O + Nicotinamide → Nicotinate + Ammonium in the cytosol. Nicotinamidase (EC 3.5.1.19), encoded by WP_012297670.1 or WP_012300214.1.
- ATP + H2O + Nicotinate + 5-Phospho-alpha-D-ribose 1-diphosphate → ADP + Nicotinate D-ribonucleotide + Phosphate + Diphosphate in the cytosol. Nicotinic acid mononucleotide pyrophosphorylase (EC 6.3.4.21), encoded by WP_012299417.1.
- Coproporphyrinogen III + 2 H+ + O2 → 2 CO2 + 2 H2O + Protoporphyrinogen IX in the cytosol. Coproporphyrinogen oxidase (O2 required) (EC 1.3.3.3), encoded by WP_012299088.1.
- 1.5 O2 + Protoporphyrinogen IX → 3 H2O + Protoporphyrin in the cytosol. Protoporphyrinogen oxidase (aerobic) (EC 1.3.3.4), encoded by WP_012298860.1 or WP_041464736.1.
- Fe2+ + Protoporphyrin → 2 H+ + Protoheme in the cytosol. Ferrochelatase (EC 4.99.1.1), encoded by WP_041464733.1.
- L-Glutamate 1-semialdehyde ⇌ 5-Amino-4-oxopentanoate in the cytosol. Glutamate-1-semialdehyde aminotransferase (EC 5.4.3.8), encoded by WP_012300066.1.
- 2 5-Amino-4-oxopentanoate → H+ + 2 H2O + Porphobilinogen in the cytosol. Porphobilinogen synthase (EC 4.2.1.24), encoded by WP_012300067.1.
- H2O + 4 Porphobilinogen → Hydroxymethylbilane + 4 Ammonium in the cytosol. Hydroxymethylbilane synthase (EC 4.3.1.8), encoded by WP_012300069.1.
- Hydroxymethylbilane → H2O + Uroporphyrinogen III in the cytosol. Uroporphyrinogen-III synthase (EC 4.2.1.75), encoded by WP_012300068.1.
- 4 H+ + Uroporphyrinogen III → 4 CO2 + Coproporphyrinogen III in the cytosol. Uroporphyrinogen decarboxylase (uroporphyrinogen III) (EC 4.1.1.37), encoded by WP_041465087.1.
- L-Glutamyl-tRNA(Glu) + H+ + NADPH → L-Glutamate 1-semialdehyde + NADP+ + TRNA (Glu) in the cytosol. Glutamyl-tRNA reductase (EC 1.2.1.70), encoded by WP_012300078.1.
- ATP + L-Glutamate + TRNA (Glu) → AMP + L-Glutamyl-tRNA(Glu) + Diphosphate in the cytosol. Glutamyl-tRNA synthetase (EC 6.1.1.24), no gene assigned.

Subsystem: Cofactor and Prosthetic Group Biosynthesis